Prephenate biosynthesis in Lupinus albus

Class: Metabolic intermediate biosynthesis. Proteins placed by automatic annotation (unreviewed entries).

Sub-pathway: prephenate from chorismate
Step 1 of 1: chorismate mutase (EC 5.4.99.5). Genes: Lalb_Chr21g0318481 (A0A6A4NLC9), Lalb_Chr02g0159081 (A0A6A4R1X0), Lalb_Chr24g0402001 (A0A6A5LJ50), Lalb_Chr06g0175131 (A0A6A5NBL2), Lalb_Chr22g0361351 (A0A6A5NK76)
  chorismate = prephenate [RHEA:13897]
